10q11.21q11.23 copy number variation syndrome
Sus scrofa pathway, WikiPathways WP5352
This pathway was inferred from Homo sapiens pathway WP5352.gpml (WP5352_r142547) with a 92.0% conversion rate.
Classified as: disease pathway

10q11.21q11.23 copy number variation (CNV) syndrome is a rare genetic disorder caused by a deletion or duplication of genetic material on chromosome 10. The exact genetic location chr10:49,390,199-51,058,796 (GRCh37) was taken from Kirov et al. 2014 and literature cited there.

How the pathway is wired (the order is not curated; it follows the arrows of the diagram):
1. MAPK8 stimulates ATF2 (PMID 7535770)
2. MAPK8 stimulates NLRP3 (PMID 28943315)
3. MAPK8 stimulates SIRT6 (PMID 27568560)
4. MAPK8 stimulates EIF4ENIF1 (inhibited by oxidative stress; PMID 22966201)
5. MAPK8 stimulates JUND (inhibited by MEN1; PMID 22327296)
6. MAPK8 -| HSF1 (PMID 10747973)
7. MAPK8 stimulates CLOCK:ARNTL (BMAL1) complex (PMID 22441692)
8. MAPK8 stimulates (ITCH, SIRT1, HSF4, ELK1) (PMID 20027304, 16581800, 17296730)
9. MAPK8 -| BCL2 (PMID 18570871)
10. ARHGAP22 -> Unknown function
11. WDFY4 -> Involved in immune system
12. C10orf71 -> Unknown function
13. DRGX binds RGMB (PMID 23744777)
14. RGMB binds NEO1 (PMID 23744777)
15. RGMB binds GDF5 (PMID 32576689)
16. RGMB binds BMP2 (PMID 25938661)
17. RGMB -| [Neurite outgrowth] (PMID 19324014)
18. NEO1 binds BMP2 (PMID 18335997)
19. BMP2 stimulates [BMP signaling] (PMID 15064755)
20. GDF5 binds BMPR1B (PMID 24098149)
21. GDF5 binds BMPR1A (PMID 24098149)
22. GDF5 binds NOG (PMID 24098149)
23. BMPR1B stimulates SMAD1:SMAD5:SMAD9 complex (PMID 21976273)
24. SMAD1:SMAD5:SMAD9 complex stimulates Chondrogenic tissue differentiation (PMID 25092592)
25. BMPR1A stimulates SMAD1:SMAD5:SMAD9 complex (PMID 21976273)
26. NOG -| Chondrogenic tissue differentiation (PMID 21976273)
27. TMEM273 -> Unknown function
28. FAM170B -> Unknown function
29. VSTM4 -> Unknown function
30. LRRC18 => Unknown function
31. CDH1 stimulates FRMPD2 (PMID 19706687)
32. FRMPD2 binds Phosphatidylinositol 3,4-bisphosphate (PMID 19706687)
33. OGDHL binds OGDHL:DLST:DLD complex
34. OGDHL:DLST:DLD complex -| [Cell proliferation] (PMID 23152800)
35. OGDHL:DLST:DLD complex stimulates [Apoptosis] (PMID 31175094)
36. C10orf53 (C14H10orf53) -> Unknown function
37. ERCC6 stimulates [Nucleotide excision repair] (PMID 26620705)
38. ERCC6 binds ERCC5 (BIVM) (PMID 16246722)
39. ERCC6 -| [Non-homologous end joining] (PMID 25820262)
40. ERCC6 binds UVSSA (PMID 22466612)
41. ERCC6 binds ELOA (PMID 28292928)
42. ERCC6 binds CUL5 (PMID 28292928)
43. ERCC6 binds RIF1 (PMID 29203878)
44. ERCC6 binds SMARCA5:MYO1C:BAZ1B:MYBBP1A:SF3B1:DDX21:B-WICH chromatin remodeling complex:DEK:ERCC6 complex (PMID 16603771)
45. ERCC6 binds SMARCC2:SMARCB1 complex (PMID 24874740)
46. ERCC6 binds ERCC8 (PMID 16751180)
47. [Non-homologous end joining] stimulates [Homologous recombination (during the S/G2 phases)] (PMID 25820262)
48. (H⁺, 2-oxoglutarate, (R)-N6-lipoyl-L-lysine residue) => (CO₂, (R)-N6-(S8-succinyldihydrolipoyl)-L-lysine residue) (catalysed by OGDHL:DLST:DLD complex; PMID 18783430)
49. (Acetyl CoA, Choline) => (Acetylcholine, CoA) (catalysed by CHAT; Rhea 18821; PMID 17144655)
50. PCNA stimulates PARG (PMID 21398629)
51. PCNA stimulates [DNA damage response] (PMID 24939902, 21398629)
52. PARG stimulates KDM4D (PMID 23102699)
53. PARG -> [DNA damage response]
54. Acetylcholine -> Acetylcholine [vesicle] (catalysed by SLC18A3; PMID 20225888, 8910293)
55. Serotonin -> Serotonin [vesicle] (catalysed by SLC18A3; PMID 20225888, 8910293)
56. (H₂O, poly[(1''→2')-ADP-α-D-ribose]) => (ADP-D-ribose, poly[(1''→2')-ADP-α-D-ribose]) (catalysed by PARG; Rhea 52216; PMID 21892188)

Also drawn, without a connecting line: MIR4294

Members (59): UVSSA, FAM170B, ITCH, SIRT1, NOG, HSF1, MEN1, BCL2, SMAD1, SMARCA5, LRRC18, MYO1C, MAPK8, BAZ1B, RGMB, KDM4D, RIF1, GDF5, NEO1, MYBBP1A, BMPR1A, PCNA, SF3B1, EIF4ENIF1, ARHGAP22, SMARCC2, DDX21, C14H10orf53, WDFY4, OGDHL, CLOCK, NLRP3, PARG, TMEM273, BIVM, BMAL1, DEK, ERCC6, SMAD5, ELOA, ERCC8, JUND, DLST, CHAT, SLC18A3, SIRT6, CDH1, CUL5, VSTM4, HSF4, FRMPD2, BMP2, BMPR1B, DRGX, SMAD9, SMARCB1, ELK1, ATF2, DLD

Compounds: Acetylcholine, Phosphatidylinositol 3,4-bisphosphate, CoA, Acetyl CoA, CO₂, Choline, Serotonin, H⁺, (R)-N6-(S8-succinyldihydrolipoyl)-L-lysine residue, 2-oxoglutarate, (R)-N6-lipoyl-L-lysine residue, H₂O, ADP-D-ribose, poly[(1''→2')-ADP-α-D-ribose]

Linked pathways: Cell proliferation; Nucleotide excision repair; Non-homologous end joining; BMP signaling; Apoptosis; DNA damage response; Neurite outgrowth; Homologous recombination (during the S/G2 phases)
Diagram labels: Vesicle
References:
- Healey EG et al. (2015) Repulsive guidance molecule is a structural bridge between neogenin and bone morphogenetic protein. Nat Struct Mol Biol. PMID 25938661
- Huang J et al. (2012) The same pocket in menin binds both MLL and JUND but has opposite effects on transcription. Nature. PMID 22327296
- Sarker AH et al. (2005) Recognition of RNA polymerase II and transcription bubbles by XPG, CSB, and TFIIH: insights for transcription-coupled repair and Cockayne Syndrome. Mol Cell. PMID 16246722
- Song N et al. (2017) NLRP3 Phosphorylation Is an Essential Priming Event for Inflammasome Activation. Mol Cell. PMID 28943315
- Gómez-Suaga P et al. (2012) Leucine-rich repeat kinase 2 regulates autophagy through a calcium-dependent pathway involving NAADP. Hum Mol Genet. PMID 22012985
- Wan C et al. (2015) Panorama of ancient metazoan macromolecular complexes. Nature. PMID 26344197
- Mooney SM et al. (2010) Sumoylation of p68 and p72 RNA helicases affects protein stability and transactivation potential. Biochemistry. PMID 19995069
- Kiema TR et al. (2014) The crystal structure of human mitochondrial 3-ketoacyl-CoA thiolase (T1): insight into the reaction mechanism of its thiolase and thioesterase activities. Acta Crystallogr D Biol Crystallogr. PMID 25478839
- Sharifi R et al. (2013) Deficiency of terminal ADP-ribose protein glycohydrolase TARG1/C6orf130 in neurodegenerative disease. EMBO J. PMID 23481255
- Doyle JM et al. (2010) MAGE-RING protein complexes comprise a family of E3 ubiquitin ligases. Mol Cell. PMID 20864041
- Stange K et al. (2014) Molecular analysis of two novel missense mutations in the GDF5 proregion that reduce protein activity and are associated with brachydactyly type C. J Mol Biol. PMID 25092592
- Cavellán E et al. (2006) The WSTF-SNF2h chromatin remodeling complex interacts with several nuclear proteins in transcription. J Biol Chem. PMID 16603771
- Gudi T et al. (2000) NO activation of fos promoter elements requires nuclear translocation of G-kinase I and CREB phosphorylation but is independent of MAP kinase activation. Oncogene. PMID 11175347
- Deloukas P et al. (2004) The DNA sequence and comparative analysis of human chromosome 10. Nature. PMID 15164054
- Khare P et al. (2010) Possible important pair of acidic residues in vesicular acetylcholine transporter. Biochemistry. PMID 20225888
- Groisman R et al. (2006) CSA-dependent degradation of CSB by the ubiquitin-proteasome pathway establishes a link between complementation factors of the Cockayne syndrome. Genes Dev. PMID 16751180
- Wu SF et al. (2020) RIG-I regulates myeloid differentiation by promoting TRIM25-mediated ISGylation. Proc Natl Acad Sci U S A. PMID 32513696
- Ding T et al. (2008) SMS overexpression and knockdown: impact on cellular sphingomyelin and diacylglycerol metabolism, and cell apoptosis. J Lipid Res. PMID 17982138
- Trego KS et al. (2016) Non-catalytic Roles for XPG with BRCA1 and BRCA2 in Homologous Recombination and Genome Stability. Mol Cell. PMID 26833090
- Hierro A et al. (2007) Functional architecture of the retromer cargo-recognition complex. Nature. PMID 17891154
- Ternes P et al. (2009) Sphingomyelin synthase SMS2 displays dual activity as ceramide phosphoethanolamine synthase. J Lipid Res. PMID 19454763
- Bessho T (1999) Nucleotide excision repair 3' endonuclease XPG stimulates the activity of base excision repairenzyme thymine glycol DNA glycosylase. Nucleic Acids Res. PMID 9927729
- Koirala S et al. (2013) Interchangeable adaptors regulate mitochondrial dynamin assembly for membrane scission. Proc Natl Acad Sci U S A. PMID 23530241
- Wang T et al. (2015) Interaction of amyotrophic lateral sclerosis/frontotemporal lobar degeneration-associated fused-in-sarcoma with proteins involved in metabolic and protein degradation pathways. Neurobiol Aging. PMID 25192599
- Batenburg NL et al. (2015) Cockayne syndrome group B protein regulates DNA double-strand break repair and checkpoint activation. EMBO J. PMID 25820262
- Tanos BE et al. (2013) Centriole distal appendages promote membrane docking, leading to cilia initiation. Genes Dev. PMID 23348840
- Tani M et al. (2005) Mechanisms of sphingosine and sphingosine 1-phosphate generation in human platelets. J Lipid Res. PMID 16061940
- Harbour ME et al. (2010) The cargo-selective retromer complex is a recruiting hub for protein complexes that regulate endosomal tubule dynamics. J Cell Sci. PMID 20923837
- Serra RW et al. (2014) A KRAS-directed transcriptional silencing pathway that mediates the CpG island methylator phenotype. Elife. PMID 24623306
- Wright RH et al. (2016) ADP-ribose-derived nuclear ATP synthesis by NUDIX5 is required for chromatin remodeling. Science. PMID 27257257
- Sugimoto M et al. (2008) The keratin-binding protein Albatross regulates polarization of epithelial cells. J Cell Biol. PMID 18838552
- Gromley A et al. (2003) A novel human protein of the maternal centriole is required for the final stages of cytokinesis and entry into S phase. J Cell Biol. PMID 12732615
- Zhang P et al. (2010) Gene expression profiles in the PC-3 human prostate cancer cells induced by NKX3.1. Mol Biol Rep. PMID 19462257
- Lau PP et al. (2001) Two-hybrid cloning identifies an RNA-binding protein, GRY-RBP, as a component of apobec-1 editosome. Biochem Biophys Res Commun. PMID 11352648
- Imoto M et al. (1998) Identification and functional characterization of a novel human protein highly related to the yeast dynamin-like GTPase Vps1p. J Cell Sci. PMID 9570752
- Wilson LS et al. (2008) Compartmentation and compartment-specific regulation of PDE5 by protein kinase G allows selective cGMP-mediated regulation of platelet functions. Proc Natl Acad Sci U S A. PMID 18757735
- Lee JH et al. (2019) Parkinson's disease-associated LRRK2-G2019S mutant acts through regulation of SERCA activity to control ER stress in astrocytes. Acta Neuropathol Commun. PMID 31046837
- Willis DM et al. (2002) Regulation of osteocalcin gene expression by a novel Ku antigen transcription factor complex. J Biol Chem. PMID 12145306
- Tuteja N et al. (1994) Human DNA helicase II: a novel DNA unwinding enzyme identified as the Ku autoantigen. EMBO J. PMID 7957065
- Huitema K et al. (2004) Identification of a family of animal sphingomyelin synthases. EMBO J. PMID 14685263
- Sen T et al. (2012) OGDHL is a modifier of AKT-dependent signaling and NF-κB function. PLoS One. PMID 23152800
- Malinauskas T et al. (2020) Repulsive guidance molecules lock growth differentiation factor 5 in an inhibitory complex. Proc Natl Acad Sci U S A. PMID 32576689
- Stenzel N et al. (2009) PDZ-domain-directed basolateral targeting of the peripheral membrane protein FRMPD2 in epithelial cells. J Cell Sci. PMID 19706687
- Graser S et al. (2007) Cep164, a novel centriole appendage protein required for primary cilium formation. J Cell Biol. PMID 17954613
- Sin Y et al. (2016) The C-terminal Region and SUMOylation of Cockayne Syndrome Group B Protein Play Critical Roles in Transcription-coupled Nucleotide Excision Repair. J Biol Chem. PMID 26620705
- Pisareva VP et al. (2011) Dissociation by Pelota, Hbs1 and ABCE1 of mammalian vacant 80S ribosomes and stalled elongation complexes. EMBO J. PMID 21448132
- Wenger J et al. (2013) Functional mapping of human dynamin-1-like GTPase domain based on x-ray structure analyses. PLoS One. PMID 23977156
- Havugimana PC et al. (2012) A census of human soluble protein complexes. Cell. PMID 22939629
- Zavodszky E et al. (2014) Mutation in VPS35 associated with Parkinson's disease impairs WASH complex association and inhibits autophagy. Nat Commun. PMID 24819384
- Wozney JM et al. (1988) Novel regulators of bone formation: molecular clones and activities. Science. PMID 3201241
- Wang Z et al. (2012) The mitochondrial phosphatase PGAM5 functions at the convergence point of multiple necrotic death pathways. Cell. PMID 22265414
- Rusu V et al. (2017) Type 2 Diabetes Variants Disrupt Function of SLC16A11 through Two Distinct Mechanisms. Cell. PMID 28666119
- Raingeaud J et al. (1995) Pro-inflammatory cytokines and environmental stress cause p38 mitogen-activated protein kinase activation by dual phosphorylation on tyrosine and threonine. J Biol Chem. PMID 7535770
- Zhang X et al. (2012) Mutations in UVSSA cause UV-sensitive syndrome and destabilize ERCC6 in transcription-coupled DNA repair. Nat Genet. PMID 22466612
- Schreiber V et al. (2002) Poly(ADP-ribose) polymerase-2 (PARP-2) is required for efficient base excision DNA repair in association with PARP-1 and XRCC1. J Biol Chem. PMID 11948190
- Steger M et al. (2016) Phosphoproteomics reveals that Parkinson's disease kinase LRRK2 regulates a subset of Rab GTPases. Elife. PMID 26824392
- Luck K et al. (2020) A reference map of the human binary protein interactome. Nature. PMID 32296183
- Batenburg NL et al. (2017) ATM and CDK2 control chromatin remodeler CSB to inhibit RIF1 in DSB repair pathway choice. Nat Commun. PMID 29203878
- Li Y et al. (2021) Deficiency in WDFY4 reduces the number of CD8(+) T cells via reactive oxygen species-induced apoptosis. Mol Immunol. PMID 34482201
- Liu X et al. (2009) Repulsive guidance molecule b inhibits neurite growth and is increased after spinal cord injury. Biochem Biophys Res Commun. PMID 19324014
- Tafesse FG et al. (2007) Both sphingomyelin synthases SMS1 and SMS2 are required for sphingomyelin homeostasis and growth in human HeLa cells. J Biol Chem. PMID 17449912
- Tan-Sindhunata MB et al. (2015) Identification of a Dutch founder mutation in MUSK causing fetal akinesia deformation sequence. Eur J Hum Genet. PMID 25537362
- Weems JC et al. (2017) Cockayne syndrome B protein regulates recruitment of the Elongin A ubiquitin ligase to sites of DNA damage. J Biol Chem. PMID 28292928
- Huttlin EL et al. (2021) Dual proteome-scale networks reveal cell-specific remodeling of the human interactome. Cell. PMID 33961781
- Li MT et al. (2013) Negative regulation of RIG-I-mediated innate antiviral signaling by SEC14L1. J Virol. PMID 23843640
- Varoqui H et al. (1996) Active transport of acetylcholine by the human vesicular acetylcholine transporter. J Biol Chem. PMID 8910293
- Yoshitane H et al. (2012) JNK regulates the photic response of the mammalian circadian clock. EMBO Rep. PMID 22441692
- Hirano Y et al. (2006) Cooperation of multiple chaperones required for the assembly of mammalian 20S proteasomes. Mol Cell. PMID 17189198
- Triantafilou K et al. (2001) A CD14-independent LPS receptor cluster. Nat Immunol. PMID 11276205
- Degenkolbe E et al. (2013) A GDF5 point mutation strikes twice--causing BDA1 and SYNS2. PLoS Genet. PMID 24098149
- Li X et al. (2015) Proteomic analyses reveal distinct chromatin-associated and soluble transcription factor complexes. Mol Syst Biol. PMID 25609649
- Zhang L et al. (2007) Rev7/MAD2B links c-Jun N-terminal protein kinase pathway signaling to activation of the transcription factor Elk-1. Mol Cell Biol. PMID 17296730
- Bunik V et al. (2008) Novel isoenzyme of 2-oxoglutarate dehydrogenase is identified in brain, but not in heart. FEBS J. PMID 18783430
- Adas F et al. (1999) Requirement for omega and (omega;-1)-hydroxylations of fatty acids by human cytochromes P450 2E1 and 4A11. J Lipid Res. PMID 10553002
- Fragoza R et al. (2019) Extensive disruption of protein interactions by genetic variants across the allele frequency spectrum in human populations. Nat Commun. PMID 31515488
- El Bawab S et al. (2001) Biochemical characterization of the reverse activity of rat brain ceramidase. A CoA-independent and fumonisin B1-insensitive ceramide synthase. J Biol Chem. PMID 11278489
- Nasrin N et al. (2009) JNK1 phosphorylates SIRT1 and promotes its enzymatic activity. PLoS One. PMID 20027304
- von Blume J et al. (2007) Phosphorylation at Ser244 by CK1 determines nuclear localization and substrate targeting of PKD2. EMBO J. PMID 17962809
- Cobbaut M et al. (2017) Differential regulation of PKD isoforms in oxidative stress conditions through phosphorylation of a conserved Tyr in the P+1 loop. Sci Rep. PMID 28428613
- Sturany S et al. (2002) Mechanism of activation of protein kinase D2(PKD2) by the CCK(B)/gastrin receptor. J Biol Chem. PMID 12058027
- Imam SZ et al. (2007) Cockayne syndrome protein B interacts with and is phosphorylated by c-Abl tyrosine kinase. Nucleic Acids Res. PMID 17626041
- Keller S et al. (2004) Molecular recognition of BMP-2 and BMP receptor IA. Nat Struct Mol Biol. PMID 15064755
- Schlossmann J et al. (2000) Regulation of intracellular calcium by a signalling complex of IRAG, IP3 receptor and cGMP kinase Ibeta. Nature. PMID 10724174
- Schwaerzer GK et al. (2012) New insights into the molecular mechanism of multiple synostoses syndrome (SYNS): mutation within the GDF5 knuckle epitope causes noggin-resistance. J Bone Miner Res. PMID 21976273
- Sturany S et al. (2001) Molecular cloning and characterization of the human protein kinase D2. A novel member of the protein kinase D family of serine threonine kinases. J Biol Chem. PMID 11062248
- Harbour ME et al. (2012) Recruitment of the endosomal WASH complex is mediated by the extended 'tail' of Fam21 binding to the retromer protein Vps35. Biochem J. PMID 22070227
- Tsuchimoto D et al. (2001) Human APE2 protein is mostly localized in the nuclei and to some extent in the mitochondria, while nuclear APE2 is partly associated with proliferating cell nuclear antigen. Nucleic Acids Res. PMID 11376153
- Senatore E et al. (2021) The TBC1D31/praja2 complex controls primary ciliogenesis through PKA-directed OFD1 ubiquitylation. EMBO J. PMID 33934390
- Yue Y et al. (2018) VIRMA mediates preferential m(6)A mRNA methylation in 3'UTR and near stop codon and associates with alternative polyadenylation. Cell Discov. PMID 29507755
- Waterham HR et al. (2007) A lethal defect of mitochondrial and peroxisomal fission. N Engl J Med. PMID 17460227
- Hu Y et al. (2006) Association and regulation of heat shock transcription factor 4b with both extracellular signal-regulated kinase mitogen-activated protein kinase and dual-specificity tyrosine phosphatase DUSP26. Mol Cell Biol. PMID 16581800
- Theisen DJ et al. (2018) WDFY4 is required for cross-presentation in response to viral and tumor antigens. Science. PMID 30409884
- Huttlin EL et al. (2017) Architecture of the human interactome defines protein communities and disease networks. Nature. PMID 28514442
- Slade D et al. (2011) The structure and catalytic mechanismof a poly(ADP-ribose) glycohydrolase. Nature. PMID 21892188
- Van Meter M et al. (2016) JNK Phosphorylates SIRT6 to Stimulate DNA Double-Strand Break Repair in Response to Oxidative Stress by Recruiting PARP1 to DNA Breaks. Cell Rep. PMID 27568560
- Masuda Y et al. (2001) Dlxin-1, a novel protein that binds Dlx5 and regulates its transcriptional function. J Biol Chem. PMID 11084035
- Cargnello M et al. (2012) Phosphorylation of the eukaryotic translation initiation factor 4E-transporter (4E-T) by c-Jun N-terminal kinase promotes stress-dependent P-body assembly. Mol Cell Biol. PMID 22966201
- Sgarra R et al. (2008) Interaction proteomics of the HMGA chromatin architectural factors. Proteomics. PMID 18850631
- Yamaoka S et al. (2004) Expression cloning of a human cDNA restoring sphingomyelin synthesis and cell growth in sphingomyelin synthase-defective lymphoid cells. J Biol Chem. PMID 14976195
- Burley SK et al. (2019) RCSB Protein Data Bank: biological macromolecular structures enabling research and education in fundamental biology, biomedicine, biotechnology and energy. Nucleic Acids Res. PMID 30357411
- Pourhaghighi R et al. (2020) BraInMap Elucidates the Macromolecular Connectivity Landscape of Mammalian Brain. Cell Syst. PMID 32325033
- Gupta GD et al. (2015) A Dynamic Protein Interaction Landscape of the Human Centrosome-Cilium Interface. Cell. PMID 26638075
- Song J et al. (2015) PARP2 Is the Predominant Poly(ADP-Ribose) Polymerase in Arabidopsis DNA Damage and Immune Responses. PLoS Genet. PMID 25950582
- Hu LZ et al. (2019) EPIC: software toolkit for elution profile-based inference of protein complexes. Nat Methods. PMID 31308550
- Mortusewicz O et al. (2011) PARG is recruited to DNA damage sites through poly(ADP-ribose)- and PCNA-dependent mechanisms. Nucleic Acids Res. PMID 21398629
- Poulard C et al. (2014) JMJD6 regulates ERα methylation on arginine. PLoS One. PMID 24498420
- Ohlsson L et al. (2007) Purification and characterization of human intestinal neutral ceramidase. Biochimie. PMID 17475390
- Dai R et al. (2000) c-Jun NH2-terminal kinase targeting and phosphorylation of heat shock factor-1 suppress its transcriptional activity. J Biol Chem. PMID 10747973
- Cazzalini O et al. (2014) CBP and p300 acetylate PCNA to link its degradation with nucleotide excision repair synthesis. Nucleic Acids Res. PMID 24939902
- Bell CH et al. (2013) Structure of the repulsive guidance molecule (RGM)-neogenin signaling hub. Science. PMID 23744777
- Huttlin EL et al. (2015) The BioPlex Network: A Systematic Exploration of the Human Interactome. Cell. PMID 26186194
- Ribeiro FM et al. (2007) SEC14-like protein 1 interacts with cholinergic transporters. Neurochem Int. PMID 17092608
- Zach S et al. (2010) Signal transduction protein array analysis links LRRK2 to Ste20 kinases and PKC zeta that modulate neuronal plasticity. PLoS One. PMID 20949042
- Rzechorzek NJ et al. (2020) CryoEM structures of human CMG-ATPγS-DNA and CMG-AND-1 complexes. Nucleic Acids Res. PMID 32453425
- Blanc V et al. (2001) Identification of GRY-RBP as an apolipoprotein B RNA-binding proteinthat interacts with both apobec-1 and apobec-1 complementation factor to modulate C to U editing. J Biol Chem. PMID 11134005
- Liu Y et al. (2019) A Novel Oxoglutarate Dehydrogenase-Like Mediated miR-214/TWIST1 Negative Feedback Loop Inhibits Pancreatic Cancer Growth and Metastasis. Clin Cancer Res. PMID 31175094
- Root AW (2008) Disorders of Bone Mineral Metabolism: Normal Homeostasis Pediatric Endocrinology (Third Edition).. PMID NA
- Identification of three novel proteins (SGSM1, 2, 3) which modulate small G protein (RAP and RAB)-mediated signaling pathway. . PMID 17509819
- Kim AR et al. (2006) Substrate binding and catalytic mechanism of human choline acetyltransferase. Biochemistry. PMID 17144655
- Yang F et al. (2008) Neogenin interacts with hemojuvelin through its two membrane-proximal fibronectin type III domains. Biochemistry. PMID 18335997
- Ciaffardini F et al. (2014) The cockayne syndrome B protein is essential for neuronal differentiation and neuritogenesis. Cell Death Dis. PMID 24874740
- Liu Y et al. (2019) Oncogenic functions of protein kinase D2 and D3 in regulating multiple cancer-related pathways in breast cancer. Cancer Med. PMID 30652415
- Le May N et al. (2012) Poly (ADP-ribose) glycohydrolase regulates retinoic acid receptor-mediated gene expression. Mol Cell. PMID 23102699
- Wei Y et al. (2008) JNK1-mediated phosphorylation of Bcl-2 regulates starvation-induced autophagy. Mol Cell. PMID 18570871